Tetrahydrofolate interconversion in Desulfurispirillum indicum S5

Class: One-carbon metabolism. Proteins placed by automatic annotation (unreviewed entries).

Member: glycine hydroxymethyltransferase (EC 2.1.2.1). Genes: glyA (Selin_1095, E6W3W2)
  (6R)-5,10-methylene-5,6,7,8-tetrahydrofolate + glycine + H2O = (6S)-5,6,7,8-tetrahydrofolate + L-serine [RHEA:15481]
Member: methenyltetrahydrofolate cyclohydrolase (EC 3.5.4.9); methylenetetrahydrofolate dehydrogenase (NADP(+)) (EC 1.5.1.5). Genes: folD (Selin_1075, E6W3U2)
  (6R)-5,10-methenyltetrahydrofolate + H2O = (6R)-10-formyltetrahydrofolate + H(+) [RHEA:23700]
  (6R)-5,10-methylene-5,6,7,8-tetrahydrofolate + NADP(+) = (6R)-5,10-methenyltetrahydrofolate + NADPH [RHEA:22812]
Other members. Genes: Selin_0557 (E6W0X3)
